NAD Metabolism in Immundisolibacter cernigliae TR3 2
Subsystem of EMBL GEMs Immundisolibacter cernigliae TR3 2, a genome-scale metabolic model of Immundisolibacter cernigliae TR3 2. It holds 4 reactions and 2 genes.
The model file names no subsystems; reactions are grouped by the subsystem or pathway that their identifiers have in BiGG, VMH, KEGG or MetaCyc, so a group may be only a fragment of its pathway.

reaction | equation | compartment | EC | gene rule | PMID
NADS2: Nicotinate-mononucleotide adenylyltransferase | ATP + Deamino-NAD+ + L-Glutamine + H2O -> AMP + L-Glutamate + H+ + NAD+ + Diphosphate | cytosol | 6.3.5.1 | WP_068804824.1 | -
NMNHYD: Nicotinamide ribonucleotide phosphohydrolase | H2O + NMN -> Phosphate + N Ribosylnicotinamide C11H15N2O5 | cytosol | 3.1.3.5 | WP_068806063.1 | -
NICRNS: Nicotinate D-ribonucleotide synthase (ATP) | ATP + Nicotinate D-ribonucleoside -> ADP + H+ + Nicotinate D-ribonucleotide | cytosol | 2.7.1.173 | WP_068806063.1 | -
NT5C: 5'-nucleotidase | H2O + Nicotinate D-ribonucleotide -> Phosphate + Nicotinate D-ribonucleoside | cytosol | 3.1.3.5 | - | -

Genes: WP_068804824.1, WP_068806063.1